One subsystem of Path2Models BMID000000141305, a genome-scale metabolic model of Laccaria bicolor (strain S238N-H82 / ATCC MYA-4686): 6 reactions and 7 genes.
The model assigns no subsystems; reactions are grouped by the KEGG pathway of their KEGG reaction, so a group may be only a fragment of its pathway. Arrows are two-way because the pipeline did not curate directions.

1. L-tyrosine:2-oxoglutarate aminotransferase, EC 2.6.1.1, 2.6.1.5, 2.6.1.57, 2.6.1.9
   2-oxoglutarate + L-tyrosine zwitterion ⇌ 3-(4-hydroxyphenyl)pyruvate + L-glutamate  (intracellular)
   Genes: LACBIDRAFT_311755 or LACBIDRAFT_181058 or LACBIDRAFT_244612 or LACBIDRAFT_191837

2. L-Tyrosine:oxygen oxidoreductase (deaminating), EC 1.4.3.2
   H(+) + H2O + dioxygen + L-tyrosine zwitterion ⇌ H(+) + NH4(+) + 3-(4-hydroxyphenyl)pyruvate + hydrogen peroxide  (intracellular)
   Genes: LACBIDRAFT_181058 or LACBIDRAFT_191837 or LACBIDRAFT_244612 or LACBIDRAFT_311755

3. L-tyrosine carboxy-lyase (tyramine-forming), EC 4.1.1.25, 4.1.1.28
   H(+) + L-tyrosine zwitterion ⇌ CO(2) + tyramine  (intracellular)
   Genes: LACBIDRAFT_190337

4. 3,4-Dihydroxy-L-phenylalanine carboxy-lyase, EC 4.1.1.25, 4.1.1.28
   H(+) + L-dopa zwitterion ⇌ CO(2) + dopamine  (intracellular)
   Genes: LACBIDRAFT_190337

5. Monophenol,L-dopa:oxygen oxidoreductase, EC 1.14.13.-, 1.14.18.1
   H2O + dopamine + NAD(+) ⇌ H(+) + NADH(2-) + dioxygen + tyramine  (intracellular)
   Genes: R2 or R1

6. 1,2-Benzenediol:oxygen oxidoreductase, EC 1.10.3.1, 1.14.18.1
   dioxygen + 2 L-tyrosine zwitterion ⇌ 2 L-dopa zwitterion  (intracellular)
   Genes: R2 or R1

Subsystem: Isoquinoline alkaloid biosynthesis